Organism: Lotus japonicus
Source: MapMan bin assignment (MapMan store resource 543)

Genes assigned to this bin (1):
- lotjagi1g1v0361700

MapMan bin: RNA biosynthesis > RNA polymerase II-dependent transcription > RNA polymerase-II assembly and nuclear import > nuclear import factor (GPN2/QQT1)
Identifier: 15.3.1.4
Parent bin: RNA biosynthesis > RNA polymerase II-dependent transcription > RNA polymerase-II assembly and nuclear import
